Nucleotide Salvage Pathway in Maribacter sedimenticola DSM 19840
Subsystem of EMBL GEMs Maribacter sedimenticola DSM 19840, a genome-scale metabolic model of Maribacter sedimenticola DSM 19840. It holds 93 reactions and 55 genes.
The model file names no subsystems; reactions are grouped by the subsystem or pathway that their identifiers have in BiGG, VMH, KEGG or MetaCyc, so a group may be only a fragment of its pathway.

reaction | equation | compartment | EC | gene rule | PMID
ADK1: Adenylate kinase | AMP + ATP ⇌ 2 ADP | cytosol | 2.7.4.3 | WP_089259411.1 | -
ADK3: Adentylate kinase (GTP) | AMP + GTP ⇌ ADP + GDP | cytosol | 2.7.4.4 | WP_089258673.1 or WP_089259411.1 | -
AP4AS: Ap4A synthetase | 2 ATP + H+ → P1,P4-Bis(5'-adenosyl) tetraphosphate + Diphosphate | cytosol | 2.7.7 | WP_089262712.1 | -
AP4AH: Ap4A hydrolase | P1,P4-Bis(5'-adenosyl) tetraphosphate + H2O → 2 ADP + 2 H+ | cytosol | 3.6.1.41 | WP_089261003.1 | -
ATPHs: ATP amine hydrolysis (spontaneous) | ATP + H+ + H2O → ITP + Ammonium | cytosol | 3.5.4.18 | none (spontaneous) | -
ADK4: Adentylate kinase (ITP) | AMP + ITP ⇌ ADP + IDP | cytosol | - | WP_089259411.1 | -
NTP10: Nucleoside-triphosphatase (ITP) | H2O + ITP → H+ + IDP + Phosphate | cytosol | 3.6.1.5 | WP_089262388.1 | -
NTPP9: Nucleoside triphosphate pyrophosphorylase (itp) | H2O + ITP → H+ + IMP + Diphosphate | cytosol | 3.6.1.8 | WP_089260149.1 or WP_089262138.1 | -
NTD11: 5'-nucleotidase (IMP) | H2O + IMP → Inosine + Phosphate | cytosol | 3.1.3.5 | WP_089260682.1 | -
PUNP5: Purine-nucleoside phosphorylase (Inosine) | Inosine + Phosphate ⇌ Hypoxanthine + Alpha-D-Ribose 1-phosphate | cytosol | 2.4.2.15 | WP_089260698.1 | -
HXAND: Hypoxanthine dehydrogenase | H2O + Hypoxanthine + NAD+ → H+ + NADH + Xanthine | cytosol | 1.17.1.4 | WP_089259879.1 or WP_089259880.1 or WP_089260400.1 or WP_089260401.1 or (WP_089259474.1 and WP_089260326.1) | -
PUNP7: Purine-nucleoside phosphorylase (Xanthosine) | Phosphate + Xanthosine ⇌ Alpha-D-Ribose 1-phosphate + Xanthine | cytosol | 2.4.2.1 | WP_089260698.1 | -
PUNP1: Purine-nucleoside phosphorylase (Adenosine) | Adenosine + Phosphate ⇌ Adenine + Alpha-D-Ribose 1-phosphate | cytosol | 2.4.2.1 | WP_089260698.1 | -
ADD: Adenine deaminase | Adenine + H+ + H2O → Hypoxanthine + Ammonium | cytosol | 3.5.4.2 | WP_089260074.1 or WP_089262512.1 | -
PUNP6: Purine-nucleoside phosphorylase (Deoxyinosine) | Deoxyinosine + Phosphate ⇌ 2-Deoxy-D-ribose 1-phosphate + Hypoxanthine | cytosol | 2.4.2.4 | WP_089260698.1 | -
DURIPP: Deoxyuridine phosphorylase | Deoxyuridine + Phosphate ⇌ 2-Deoxy-D-ribose 1-phosphate + Uracil | cytosol | 2.4.2.4 | WP_089260698.1 | -
PUNP2: Purine-nucleoside phosphorylase (Deoxyadenosine) | Deoxyadenosine + Phosphate ⇌ 2-Deoxy-D-ribose 1-phosphate + Adenine | cytosol | 2.4.2.1 | WP_089260698.1 | -
PUNP4: Purine-nucleoside phosphorylase (Deoxyguanosine) | Deoxyguanosine + Phosphate ⇌ 2-Deoxy-D-ribose 1-phosphate + Guanine | cytosol | 2.4.2.4 | WP_089260698.1 | -
TMDPP: Thymidine phosphorylase | Phosphate + Thymidine ⇌ 2-Deoxy-D-ribose 1-phosphate + Thymine | cytosol | 2.4.2.4 | - | -
GUAD: Guanine deaminase | Guanine + H+ + H2O → Ammonium + Xanthine | cytosol | 3.5.4.3 | WP_089260296.1 or WP_089261273.1 or WP_089262086.1 | -
XPPT: Xanthine phosphoribosyltransferase | 5-Phospho-alpha-D-ribose 1-diphosphate + Xanthine → Diphosphate + Xanthosine 5'-phosphate | cytosol | 2.4.2.8 | - | -
NTD10: 5'-nucleotidase (XMP) | H2O + Xanthosine 5'-phosphate → Phosphate + Xanthosine | cytosol | 3.1.3.5 | WP_089260196.1 or WP_089260682.1 | -
GUAPRT: Guanine phosphoribosyltransferase | Guanine + 5-Phospho-alpha-D-ribose 1-diphosphate → GMP + Diphosphate | cytosol | 2.4.2.8 | WP_089259651.1 | -
GK1: Guanylate kinase (GMP:ATP) | ATP + GMP ⇌ ADP + GDP | cytosol | 2.7.4.8 | WP_089258673.1 | -
NTD9: 5'-nucleotidase (GMP) | GMP + H2O → Guanosine + Phosphate | cytosol | 3.1.3.5 | WP_089260196.1 or WP_089260682.1 | -
PUNP3: Purine-nucleoside phosphorylase (Guanosine) | Guanosine + Phosphate ⇌ Guanine + Alpha-D-Ribose 1-phosphate | cytosol | 2.4.2.15 | WP_089260698.1 | -
PYNP2r: Pyrimidine-nucleoside phosphorylase (uracil) | Phosphate + Uridine ⇌ Alpha-D-Ribose 1-phosphate + Uracil | cytosol | 2.4.2.3 | WP_089260275.1 | -
UPPRT: Uracil phosphoribosyltransferase | 5-Phospho-alpha-D-ribose 1-diphosphate + Uracil → Diphosphate + UMP | cytosol | 2.4.2.9 | WP_089259804.1 or WP_089259944.1 or WP_089261970.1 | -
NTD2: 5'-nucleotidase (UMP) | H2O + UMP → Phosphate + Uridine | cytosol | 3.1.3.5 | WP_089259430.1 or WP_089260196.1 or WP_089260682.1 | -
URIK1: Uridine kinase  ATPUridine | ATP + Uridine → ADP + H+ + UMP | cytosol | 2.7.1.48 | WP_089261918.1 | -
UMPK: UMP kinase | ATP + UMP ⇌ ADP + UDP | cytosol | 2.7.4.4 | WP_089259284.1 or WP_089259796.1 or WP_089260937.1 | -
URIK2: Uridine kinase (GTP:Uridine) | GTP + Uridine → GDP + H+ + UMP | cytosol | 2.7.1.48 | WP_089261918.1 | -
ADPT: Adenine phosphoribosyltransferase | Adenine + 5-Phospho-alpha-D-ribose 1-diphosphate → AMP + Diphosphate | cytosol | 2.4.2.8 | WP_089259651.1 | -
CSND: Cytosine deaminase | Cytosine + H+ + H2O → Ammonium + Uracil | cytosol | 3.5.4.1 | WP_089258691.1 | -
CYTK1: Cytidylate kinase (CMP) | ATP + CMP ⇌ ADP + CDP | cytosol | 2.7.4.25 | WP_089259796.1 or WP_089260937.1 | -
NDPK3: Nucleoside-diphosphate kinase (ATP:CDP) | ATP + CDP ⇌ ADP + CTP | cytosol | 2.7.4.6 | WP_089261802.1 | -
NTP5: Nucleoside-triphosphatase (CTP) | CTP + H2O → CDP + H+ + Phosphate | cytosol | 3.6.1.5 | WP_089260149.1 or WP_089262388.1 | -
PYK4: Pyruvate kinase(4) | CDP + H+ + Phosphoenolpyruvate → CTP + Pyruvate | cytosol | 2.7.1.40 | WP_089261033.1 | -
NTPP4: Nucleoside triphosphate pyrophosphorylase (ctp) | CTP + H2O → CMP + H+ + Diphosphate | cytosol | 3.6.1.8 | WP_089262138.1 | -
RNTR3c: Ribonucleoside-triphosphate reductase (CTP) (flavodoxin) | CTP + Flavodoxin (reduced) - obsolete → DCTP + H2O + Flavodoxin (oxidized) - obsolete | cytosol | - | - | -
NDPK7: Nucleoside-diphosphate kinase (ATP:dCDP) | ATP + DCDP ⇌ ADP + DCTP | cytosol | 2.7.4.6 | WP_089261802.1 | -
NTPP3: Nucleoside triphosphate pyrophosphorylase (dctp) | DCTP + H2O → DCMP + H+ + Diphosphate | cytosol | 3.6.1.65 | WP_089262138.1 | -
CYTK2: Cytidylate kinase (dCMP) | ATP + DCMP ⇌ ADP + DCDP | cytosol | 2.7.4.25 | WP_089259796.1 | -
NTD3: 5'-nucleotidase (dCMP) | DCMP + H2O → Deoxycytidine + Phosphate | cytosol | 3.1.3.89 | WP_089260196.1 or WP_089260682.1 | -
DCYTD: Deoxycytidine deaminase | Deoxycytidine + H+ + H2O → Deoxyuridine + Ammonium | cytosol | 3.5.4.5 | WP_089263296.1 | -
DURIK1: Deoxyuridine kinase (ATP:Deoxyuridine) | ATP + Deoxyuridine → ADP + DUMP + H+ | cytosol | 2.7.1.21 | WP_089261102.1 | -
NTD1: 5'-nucleotidase (dUMP) | DUMP + H2O → Deoxyuridine + Phosphate | cytosol | 3.1.3.89 | WP_089259430.1 or WP_089260196.1 or WP_089260682.1 | -
TMDS: Thymidylate synthase | DUMP + 5,10-Methylenetetrahydrofolate → 7,8-Dihydrofolate + DTMP | cytosol | 2.1.1.45 | WP_089263332.1 | -
DTMPK: DTMP kinase | ATP + DTMP ⇌ ADP + DTDP | cytosol | 2.7.4.9 | - | -
NDPK4: Nucleoside-diphosphate kinase (ATP:dTDP) | ATP + DTDP ⇌ ADP + DTTP | cytosol | 2.7.4.6 | WP_089261802.1 | -
NTPP7: Nucleoside triphosphate pyrophosphorylase (dttp) | DTTP + H2O → DTMP + H+ + Diphosphate | cytosol | 3.6.1.19 | WP_089262138.1 | -
NTD5: 5'-nucleotidase (dTMP) | DTMP + H2O → Phosphate + Thymidine | cytosol | 3.1.3.89 | WP_089259430.1 or WP_089260196.1 or WP_089260682.1 | -
TMDK1: Thymidine kinase (ATP:thymidine) | ATP + Thymidine → ADP + DTMP + H+ | cytosol | 2.7.1.21 | WP_089261102.1 | -
URIDK2r: Uridylate kinase (dUMP) | ATP + DUMP ⇌ ADP + DUDP | cytosol | 2.7.4.9 | WP_089259284.1 or WP_089259796.1 | -
NDPK6: Nucleoside-diphosphate kinase (ATP:dUDP) | ATP + DUDP ⇌ ADP + DUTP | cytosol | 2.7.4.6 | WP_089261802.1 | -
DUTPDP: DUTP diphosphatase | DUTP + H2O → DUMP + H+ + Diphosphate | cytosol | 3.6.1.23 | WP_089258446.1 | -
RNDR3: Ribonucleoside-diphosphate reductase (CDP) | CDP + Reduced thioredoxin → DCDP + H2O + Oxidized thioredoxin | cytosol | 1.17.4.1 | WP_089259085.1 or WP_089261974.1 or (WP_089258645.1 and WP_089258647.1) | -
DGUNC: Diguanylate cyclase | 2 GTP → 2 Diphosphate + Cyclic diguanosine monophosphate | cytosol | - | WP_089259687.1 or WP_089259940.1 or WP_089260208.1 or WP_089260845.1 or WP_089260925.1 or WP_089261032.1 or WP_089263021.1 | -
GTPHs: GTP amine hydrolysis (spontaneous) | GTP + H+ + H2O → Ammonium + XTP | cytosol | - | none (spontaneous) | -
NTPP11: Nucleoside triphosphate pyrophosphorylase (xtp) | H2O + XTP → H+ + Diphosphate + Xanthosine 5'-phosphate | cytosol | 3.6.1.66 | WP_089260149.1 | -
LDGUNPD: Linear diguanylate phosphodiesterase | H2O + 5-Phosphoguanylyl(3->5)guanosine → 2 GMP + H+ | cytosol | - | - | -
NDPK1: Nucleoside-diphosphate kinase (ATP:GDP) | ATP + GDP ⇌ ADP + GTP | cytosol | 2.7.4.6 | WP_089261802.1 | -
NDPK2: Nucleoside-diphosphate kinase (ATP:UDP) | ATP + UDP ⇌ ADP + UTP | cytosol | 2.7.4.6 | WP_089261802.1 | -
NTPP8: Nucleoside triphosphate pyrophosphorylase (utp) | H2O + UTP → H+ + Diphosphate + UMP | cytosol | 3.6.1.8 | WP_089262138.1 | -
NNATr: Nicotinate-nucleotide adenylyltransferase | ATP + H+ + Nicotinate D-ribonucleotide ⇌ Deamino-NAD+ + Diphosphate | cytosol | 2.7.7.18 | WP_089258675.1 | -
NTD4: 5'-nucleotidase (CMP) | CMP + H2O → Cytidine + Phosphate | cytosol | 3.1.3.91 | WP_089260196.1 or WP_089260682.1 | -
CYTD: Cytidine deaminase | Cytidine + H+ + H2O → Ammonium + Uridine | cytosol | 3.5.4.5 | WP_089263296.1 | -
CYTDK1: ATP:cytidine 5'-phosphotransferase | ATP + Cytidine → ADP + CMP + H+ | cytosol | 2.7.1.48 | WP_089261918.1 | -
CYTDK2: Cytidine kinase (GTP) | Cytidine + GTP → CMP + GDP + H+ | cytosol | 2.7.1.48 | WP_089261918.1 | -
NTD7: 5'-nucleotidase (AMP) | AMP + H2O → Adenosine + Phosphate | cytosol | 3.1.3.5 | WP_089260196.1 or WP_089260682.1 | -
ADA: Adenosine deaminase | Adenosine + H+ + H2O → Inosine + Ammonium | cytosol | 3.5.4.4 | WP_089259418.1 | -
ADNK1: Adenosine kinase | Adenosine + ATP → ADP + AMP + H+ | cytosol | 2.7.1.74 | WP_089259411.1 or WP_089261039.1 or WP_089262448.1 | -
NTP3: Nucleoside-triphosphatase (GTP) | GTP + H2O → GDP + H+ + Phosphate | cytosol | 3.6.5.6 | WP_089260149.1 or WP_089262388.1 | -
NTPP2: Nucleoside triphosphate pyrophosphorylase (gtp) | GTP + H2O → GMP + H+ + Diphosphate | cytosol | 3.6.1.8 | WP_089262138.1 | -
NTPP6: Nucleoside triphosphate pyrophosphorylase (atp) | ATP + H2O → AMP + H+ + Diphosphate | cytosol | 3.6.1.8 | WP_089262138.1 | -
PYK2: Pyruvate kinase(2) | H+ + Phosphoenolpyruvate + UDP → Pyruvate + UTP | cytosol | 2.7.1.40 | WP_089261033.1 | -
PYK3: Pyruvate kinase(3) | GDP + H+ + Phosphoenolpyruvate → GTP + Pyruvate | cytosol | 2.7.1.40 | WP_089261033.1 | -
RNDR1: Ribonucleoside-diphosphate reductase (ADP) | ADP + Reduced thioredoxin → DADP + H2O + Oxidized thioredoxin | cytosol | 1.17.4.1 | WP_089259085.1 or WP_089261974.1 or (WP_089258645.1 and WP_089258647.1) | -
DADK: Deoxyadenylate kinase | ATP + DAMP ⇌ ADP + DADP | cytosol | 2.7.4.3 | WP_089259411.1 or WP_089262174.1 | -
NDPK8: Nucleoside-diphosphate kinase (ATP:dADP) | ATP + DADP ⇌ ADP + DATP | cytosol | 2.7.4.6 | WP_089261802.1 | -
DATPHs: DATP amine hydrolysis (spontaneous) | DATP + H+ + H2O → DITP + Ammonium | cytosol | - | none (spontaneous) | -
NTPP10: Nucleoside triphosphate pyrophosphorylase (ditp) | DITP + H2O → DIMP + H+ + Diphosphate | cytosol | 3.6.1.66 | WP_089260149.1 or WP_089262138.1 | -
NTD12: 5'-nucleotidase (dIMP) | DIMP + H2O → Deoxyinosine + Phosphate | cytosol | - | - | -
NTPP5: Nucleoside triphosphate pyrophosphorylase (datp) | DATP + H2O → DAMP + H+ + Diphosphate | cytosol | 3.6.1.19 | WP_089262138.1 | -
NTD6: 5'-nucleotidase (dAMP) | DAMP + H2O → Deoxyadenosine + Phosphate | cytosol | 3.1.3.89 | WP_089260196.1 or WP_089260682.1 | -
DADA: Deoxyadenosine deaminase | Deoxyadenosine + H+ + H2O → Deoxyinosine + Ammonium | cytosol | 3.5.4.4 | WP_089259418.1 | -
RNDR2: Ribonucleoside-diphosphate reductase (GDP) | GDP + Reduced thioredoxin → DGDP + H2O + Oxidized thioredoxin | cytosol | 1.17.4.1 | WP_089259085.1 or WP_089261974.1 or (WP_089258645.1 and WP_089258647.1) | -
DGK1: Deoxyguanylate kinase (dGMP:ATP) | ATP + DGMP ⇌ ADP + DGDP | cytosol | 2.7.4.8 | WP_089258673.1 | -
NDPK5: Nucleoside-diphosphate kinase (ATP:dGDP) | ATP + DGDP ⇌ ADP + DGTP | cytosol | 2.7.4.6 | WP_089261802.1 | -
NTPP1: Nucleoside triphosphate pyrophosphorylase (dgtp) | DGTP + H2O → DGMP + H+ + Diphosphate | cytosol | 3.6.1.19 | WP_089262138.1 | -
NTD8: 5'-nucleotidase (dGMP) | DGMP + H2O → Deoxyguanosine + Phosphate | cytosol | 3.1.3.89 | WP_089260196.1 or WP_089260682.1 | -
NTPTP1: Nucleoside triphosphate tripolyhydrolase | DGTP + H2O → Deoxyguanosine + Inorganic triphosphate | cytosol | 3.1.5.1 | WP_089258685.1 | -
RNDR4: Ribonucleoside-diphosphate reductase (UDP) | Reduced thioredoxin + UDP → DUDP + H2O + Oxidized thioredoxin | cytosol | 1.17.4.1 | WP_089259085.1 or WP_089261974.1 or (WP_089258645.1 and WP_089258647.1) | -